Protein families (COGs) of one pathway or functional system:

- Zwf (COG0364): Glucose-6-phosphate dehydrogenase; EC 1.1.1.49. Reaction: D-glucose 6-phosphate + NADP(+) = 6-phospho-D-glucono-1,5-lactone + NADPH + H(+). Category: Carbohydrate transport and metabolism. Found in 1345 of 2296 genomes (most in Gammaproteobacteria 265, Alphaproteobacteria 224, Actinomycetota 218, Betaproteobacteria 117). PMID:18950999. PDB 5B7W
- Pgl (COG0363): 6-phosphogluconolactonase; EC 3.1.1.31. Reaction: 6-phospho-D-glucono-1,5-lactone + H2O = 6-phospho-D-gluconate + H(+). Category: Carbohydrate transport and metabolism. Found in 1546 of 2296 genomes (most in Gammaproteobacteria 259, Actinomycetota 244, Alphaproteobacteria 223, Bacteroidota 142). PMID:24163345. PDB 2RI0
- Gnd (COG0362): 6-phosphogluconate dehydrogenase; EC 1.1.1.44. Reaction: 6-phospho-D-gluconate + NADP(+) = D-ribulose 5-phosphate + CO2 + NADPH. Category: Carbohydrate transport and metabolism. Found in 939 of 2296 genomes (most in Gammaproteobacteria 186, Actinomycetota 179, Bacilli 111, Bacteroidota 95). PMID:25329577. PDB 2ZYA
- Rpe (COG0036): Ribulose-5-phosphate 3-epimerase; EC 5.1.3.1. Reaction: D-ribulose 5-phosphate = D-xylulose 5-phosphate. Category: Carbohydrate transport and metabolism. Found in 2098 of 2296 genomes (most in Gammaproteobacteria 330, Alphaproteobacteria 294, Actinomycetota 250, Bacteroidota 188). PDB 1H1Y
- RpiA (COG0120): Ribose 5-phosphate isomerase A; EC 5.3.1.6. Reaction: aldehydo-D-ribose 5-phosphate = D-ribulose 5-phosphate. Category: Carbohydrate transport and metabolism. Found in 1177 of 2296 genomes (most in Gammaproteobacteria 323, Alphaproteobacteria 209, Betaproteobacteria 161, Euryarchaeota 101). PDB 1KS2
- RpiB (COG0698): Ribose 5-phosphate isomerase B; EC 5.3.1.6. Reaction: aldehydo-D-ribose 5-phosphate = D-ribulose 5-phosphate. Category: Carbohydrate transport and metabolism. Found in 1378 of 2296 genomes (most in Actinomycetota 247, Bacteroidota 185, Alphaproteobacteria 167, Clostridia 156). PDB 1NN4
- TktA (COG0021): Transketolase; EC 2.2.1.1. Reaction: D-sedoheptulose 7-phosphate + D-glyceraldehyde 3-phosphate = aldehydo-D-ribose 5-phosphate + D-xylulose 5-phosphate. Category: Carbohydrate transport and metabolism. Found in 1689 of 2296 genomes (most in Gammaproteobacteria 332, Alphaproteobacteria 289, Actinomycetota 230, Betaproteobacteria 160). PDB 1AY0
- TalB (COG0176): Transaldolase; EC 2.2.1.2. Reaction: D-sedoheptulose 7-phosphate + D-glyceraldehyde 3-phosphate = D-erythrose 4-phosphate + beta-D-fructose 6-phosphate. Category: Carbohydrate transport and metabolism. Found in 1861 of 2296 genomes (most in Alphaproteobacteria 286, Gammaproteobacteria 281, Actinomycetota 247, Bacteroidota 170). PDB 1F05

These groups make up the pathway or system: Pentose phosphate pathway.
